Organism: Dermacoccus nishinomiyaensis. Proteins placed by automatic annotation (unreviewed entries).

Sub-pathway: acetyl-CoA from acetate
Step 1 of 2: acetate kinase (EC 2.7.2.1). Genes: ackA (HX89_02180, A0A075JDG9)
  acetate + ATP = acetyl phosphate + ADP [RHEA:11352]
Step 2 of 2: phosphate acetyltransferase (EC 2.3.1.8). Genes: HX89_02175 (A0A075JJ46)
  acetyl-CoA + phosphate = acetyl phosphate + CoA [RHEA:19521]

Pathway: acetyl-CoA biosynthesis (metabolic intermediate biosynthesis) in Dermacoccus nishinomiyaensis.
